# Phytohormone action > signalling peptides > NCRP (non-cysteine-rich-peptide) category > CLE-peptide activity > CLE-precursor polypeptide

Organism: Vanilla planifolia
Source: MapMan bin assignment (PLAZA 5.0)

Genes assigned to this bin (13):
HPP92_005199, HPP92_007997, HPP92_009312, HPP92_012062, HPP92_015915, HPP92_015940, HPP92_018473, HPP92_018488, HPP92_020145, HPP92_022785, HPP92_025062, HPP92_025985, HPP92_026005

Identifier: 11.10.1.10.1
Parent bin: Phytohormone action > signalling peptides > NCRP (non-cysteine-rich-peptide) category > CLE-peptide activity
